# Selenocompound metabolism - Diprion similis
KEGG pathway dsm00450
Organism: Diprion similis (Eukaryotes > Animals > Insects > Hymenoptera)
Projected from a reference pathway through KEGG orthologs, so not all of it need apply to this organism.
Class: Metabolism > Metabolism of other amino acids

Reactions
- Hydrogen selenide => Selenophosphoric acid. ATP + Hydrogen selenide + H2O <=> AMP + Selenophosphoric acid + Orthophosphate (R03595, EC 2.7.9.3). Catalysed by selenide, water dikinase: Sps1 (124412001).
- O-Phosphoseryl-tRNA(Sec) + Selenophosphoric acid => L-Selenocysteinyl-tRNA(Sec). O-Phosphoseryl-tRNA(Sec) + Selenophosphoric acid + H2O <=> L-Selenocysteinyl-tRNA(Sec) + 2 Orthophosphate (R08224, EC 2.9.1.2). Catalysed by O-phospho-L-seryl-tRNASec:L-selenocysteinyl-tRNA synthase: SecS (124407290).
- Selenate => Adenylyl selenate. ATP + Selenate <=> Diphosphate + Adenylyl selenate (R04929, EC 2.7.7.4). Catalysed by 3'-phosphoadenosine 5'-phosphosulfate synthase: Papss (124415927).
- Se-Methyl-L-selenocysteine => Methaneselenol. Se-Methyl-L-selenocysteine + H2O <=> Pyruvate + Ammonia + Methaneselenol (R09366, EC 4.4.1.1, 4.4.1.13). Catalysed by kynurenine---oxoglutarate transaminase / cysteine-S-conjugate beta-lyase / glutamine---phenylpyruvate transaminase: Kyat (124407757); cystathionine gamma-lyase: Cth (124408430).
- Se-Methyl-L-selenocysteine => Methylselenopyruvate. Se-Methyl-L-selenocysteine + 4-Methylthio-2-oxobutanoic acid <=> Methylselenopyruvate + L-Methionine (R09373, EC 2.6.1.-). Catalysed by kynurenine---oxoglutarate transaminase / cysteine-S-conjugate beta-lyase / glutamine---phenylpyruvate transaminase: Kyat.
- L-Selenocystathionine => Selenohomocysteine. L-Selenocystathionine + H2O <=> Selenohomocysteine + Ammonia + Pyruvate (R04941, EC 4.4.1.13). Catalysed by kynurenine---oxoglutarate transaminase / cysteine-S-conjugate beta-lyase / glutamine---phenylpyruvate transaminase: Kyat.
- L-Selenomethionine => Methaneselenol. L-Selenomethionine + H2O <=> Methaneselenol + Ammonia + 2-Oxobutanoate (R04770, EC 4.4.1.1). Catalysed by cystathionine gamma-lyase: Cth.
- L-Selenomethionine => Selenomethionyl-tRNA(Met). ATP + L-Selenomethionine + tRNA(Met) <=> AMP + Diphosphate + Selenomethionyl-tRNA(Met) (R04773, EC 6.1.1.10). Catalysed by methionyl-tRNA synthetase: MetRS (124404157), 124409269.
- Selenite => Hydrogen selenide. Hydrogen selenide + 3 NADP+ + 3 H2O <=> Selenite + 3 NADPH + 5 H+ (R03596, EC 1.8.1.9). Catalysed by thioredoxin reductase (NADPH): Trxr1 (124410558).
- Methylselenic acid => Methaneselenol. 2 NADPH + 2 H+ + Methylselenic acid <=> 2 NADP+ + 2 H2O + Methaneselenol (R09372, EC 1.8.1.9). Catalysed by thioredoxin reductase (NADPH): Trxr1.
